# Taurine and hypotaurine metabolism - Paenibacillus xylanexedens
KEGG pathway pxl00430
Organism: Paenibacillus xylanexedens (Prokaryotes > Bacteria > Bacilli > Paenibacillus)
Projected from a reference pathway through KEGG orthologs, so not all of it need apply to this organism.
Class: Metabolism > Metabolism of other amino acids

Phosphate acetyltransferase-acetate kinase pathway, acetyl-CoA => acetate (module M00579, complete in this genome):
(1) Acetyl-CoA <=> Acetyl phosphate. Acetyl-CoA + Orthophosphate <=> CoA + Acetyl phosphate (R00230, EC 2.3.1.8). Catalysed by putative phosphotransacetylase: BS614_15405.
(2) Acetyl phosphate <=> Acetate. ATP + Acetate <=> ADP + Acetyl phosphate (R00315, EC 2.7.2.1). Catalysed by acetate kinase: BS614_22320.

Further reactions:
Taurine => 5-L-Glutamyl-taurine. (5-L-Glutamyl)-peptide + Taurine <=> Peptide + 5-L-Glutamyl-taurine (R01687, EC 2.3.2.2). Catalysed by gamma-glutamyltranspeptidase / glutathione hydrolase: BS614_06235, BS614_20770.
Taurine + Pyruvate <=> Sulfoacetaldehyde + L-Alanine (R05652, EC 2.6.1.77). Catalysed by taurine-pyruvate aminotransferase: BS614_00435.
L-Alanine <=> Pyruvate. L-Alanine + NAD+ + H2O <=> Pyruvate + Ammonia + NADH + H+ (R00396, EC 1.4.1.1). Catalysed by alanine dehydrogenase: BS614_09595.

Modules complete in this genome:
Phosphate acetyltransferase-acetate kinase pathway, acetyl-CoA => acetate (M00579)
